LPS lipid A biosynthesis in Helicobacter jaachi

Class: Bacterial outer membrane biogenesis. Proteins placed by automatic annotation (unreviewed entries).

Member: glucosamine-1-phosphate N-acetyltransferase (EC 2.3.1.157); UDP-N-acetylglucosamine diphosphorylase (EC 2.7.7.23). Genes: glmU (LS71_000755, A0A4U8TBN2)
  alpha-D-glucosamine 1-phosphate + acetyl-CoA = N-acetyl-alpha-D-glucosamine 1-phosphate + CoA + H(+) [RHEA:13725]
  N-acetyl-alpha-D-glucosamine 1-phosphate + UTP + H(+) = UDP-N-acetyl-alpha-D-glucosamine + diphosphate [RHEA:13509]
Member: UDP-3-O-(3-hydroxymyristoyl)glucosamine N-acyltransferase (EC 2.3.1.191). Genes: lpxD (LS71_006345, A0A4U8T9B1)
  a UDP-3-O-[(3R)-3-hydroxyacyl]-alpha-D-glucosamine + a (3R)-hydroxyacyl-[ACP] = a UDP-2-N,3-O-bis[(3R)-3-hydroxyacyl]-alpha-D-glucosamine + holo-[ACP] + H(+) [RHEA:53836]
